Organism: Natronococcus occultus SP4, genome GCF_000328685.1 (Euryarchaeota); 5 of 8 orthologous groups of one pathway present.

- CysC, Adenylylsulfate kinase (COG0529; EC 2.7.1.25): NATOC_RS02015 (WP_015319745.1, 149 aa)
  adenosine 5'-phosphosulfate + ATP = 3'-phosphoadenylyl sulfate + ADP + H(+)
- CysH, Phosphoadenylyl sulfate (PAPS) reductase (COG0175; EC 1.8.4.8): NATOC_RS15595 (WP_015322443.1, 239 aa), NATOC_RS17870 (WP_015322889.1, 323 aa)
  [thioredoxin]-disulfide + sulfite + adenosine 3',5'-bisphosphate + 2 H(+) = [thioredoxin]-dithiol + 3'-phosphoadenylyl sulfate
- CysI, Sulfite reductase beta subunit (hemoprotein) (COG0155; EC 1.8.1.2): NATOC_RS00540 (WP_049888609.1, 561 aa), NATOC_RS13310 (WP_015321970.1, 592 aa), NATOC_RS18650 (WP_015323039.1, 590 aa), NATOC_RS19955 (WP_015323307.1, 799 aa)
  hydrogen sulfide + 3 NADP(+) + 3 H2O = sulfite + 3 NADPH + 4 H(+)
- CysE, Serine acetyltransferase (COG1045; EC 2.3.1.30): NATOC_RS06825 (WP_015320692.1, 285 aa), NATOC_RS19335 (WP_015323173.1, 169 aa)
  L-serine + acetyl-CoA = O-acetyl-L-serine + CoA
- CysK, Cysteine synthase (COG0031; EC 2.5.1.47): NATOC_RS05115 (WP_015320358.1, 326 aa), NATOC_RS07445 (WP_015320814.1, 325 aa)
  O-acetyl-L-serine + hydrogen sulfide = L-cysteine + acetate
Not found in this genome: CysN (COG2895), MET3 (COG2046), CysJ (COG0369)

Pathway or system: Cysteine biosynthesis.
